Pathway: Vitamin B6 metabolism - Trichothermofontia sichuanensis
KEGG pathway tsz00750
Organism: Trichothermofontia sichuanensis (Prokaryotes > Bacteria > Cyanobacteriota > Trichothermofontia)
Genes are placed on KEGG's reference pathway by orthology. The organism may not use every step.
Class: Metabolism > Metabolism of cofactors and vitamins

## Reactions
* 3-Amino-2-oxopropyl phosphate => Pyridoxine phosphate. 3-Amino-2-oxopropyl phosphate + 1-Deoxy-D-xylulose 5-phosphate <=> Pyridoxine phosphate + Orthophosphate + 2 H2O (R05838, EC 2.6.99.2). Catalysed by pyridoxine 5-phosphate synthase: OOK60_13970.
* Pyridoxine phosphate => Pyridoxal phosphate. Pyridoxine phosphate + Oxygen <=> Hydrogen peroxide + Pyridoxal phosphate (R00278, EC 1.4.3.5). Catalysed by pyridoxamine 5'-phosphate oxidase: pdxH (OOK60_14870).
* O-Phospho-4-hydroxy-L-threonine => 4-Hydroxy-L-threonine. O-Phospho-4-hydroxy-L-threonine + H2O <=> 4-Hydroxy-L-threonine + Orthophosphate (R05086, EC 4.2.3.1). Catalysed by threonine synthase: thrC (OOK60_00820), thrC (OOK60_09095), OOK60_16220.
* Pyridoxine <=> Pyridoxal. Pyridoxine + Oxygen <=> Pyridoxal + Hydrogen peroxide (R01711, EC 1.4.3.5). Catalysed by pyridoxamine 5'-phosphate oxidase: pdxH.
* Pyridoxamine phosphate => Pyridoxal phosphate. Pyridoxamine phosphate + H2O + Oxygen <=> Pyridoxal phosphate + Ammonia + Hydrogen peroxide (R00277, EC 1.4.3.5). Catalysed by pyridoxamine 5'-phosphate oxidase: pdxH.
* Pyridoxamine <=> Pyridoxal. Pyridoxamine + H2O + Oxygen <=> Pyridoxal + Ammonia + Hydrogen peroxide (R01710, EC 1.4.3.5). Catalysed by pyridoxamine 5'-phosphate oxidase: pdxH.
